A KEGG organism pathway
Organism: Choristoneura fumiferana (eastern spruce budworm) (Eukaryotes > Animals > Insects > Lepidoptera)
Projected from a reference pathway through KEGG orthologs, so not all of it need apply to this organism.
Only part of this genome's gene assignments is listed here.

Reaction sequence 1:
Step 1: D-Mannose => D-Mannose 6-phosphate. ATP + D-Mannose <=> ADP + D-Mannose 6-phosphate (R01326, EC 2.7.1.1). Catalysed by hexokinase: Hex-A (141436466), 141438817.
Step 2: D-Mannose 6-phosphate <=> D-Mannose 1-phosphate (R01818, EC 5.4.2.8). Catalysed by phosphomannomutase: Pmm2 (141428788).
Step 3: D-Mannose 1-phosphate => GDP-mannose. GTP + D-Mannose 1-phosphate <=> Diphosphate + GDP-mannose (R00885, EC 2.7.7.13). Catalysed by mannose-1-phosphate guanylyltransferase: Gmppb (141439323), Gmppa (141441929).

Reaction sequence 2:
Step 1: GDP-mannose => GDP-4-dehydro-6-deoxy-D-mannose. GDP-mannose <=> GDP-4-dehydro-6-deoxy-D-mannose + H2O (R00888, EC 4.2.1.47). Catalysed by GDPmannose 4,6-dehydratase: Gmd (141429899).
Step 2: GDP-4-dehydro-6-deoxy-D-mannose => GDP-L-fucose. GDP-L-fucose + NADP+ <=> GDP-4-dehydro-6-deoxy-D-mannose + NADPH + H+ (R05692, EC 1.1.1.271). Catalysed by GDP-L-fucose synthase: Gmer (141434562).

Further reactions:
D-Fructose => D-Fructose 6-phosphate. ATP + D-Fructose <=> ADP + D-Fructose 6-phosphate (R00760, EC 2.7.1.1). Catalysed by hexokinase: Hex-A, 141438817.
D-Fructose 6-phosphate => D-Fructose 1,6-bisphosphate. ATP + D-Fructose 6-phosphate <=> ADP + D-Fructose 1,6-bisphosphate (R00756, EC 2.7.1.11). Catalysed by 6-phosphofructokinase 1: Pfk (141437684).
D-Fructose 1,6-bisphosphate => D-Fructose 6-phosphate. D-Fructose 1,6-bisphosphate + H2O <=> D-Fructose 6-phosphate + Orthophosphate (R00762, EC 3.1.3.11). Catalysed by fructose-1,6-bisphosphatase I: fbp (141439555).
D-Fructose 1,6-bisphosphate <=> D-Glyceraldehyde 3-phosphate. D-Fructose 1,6-bisphosphate <=> Glycerone phosphate + D-Glyceraldehyde 3-phosphate (R01068, EC 4.1.2.13). Catalysed by fructose-bisphosphate aldolase, class I: 141431031.
D-Glyceraldehyde 3-phosphate <=> Glycerone phosphate (R01015, EC 5.3.1.1). Catalysed by triosephosphate isomerase (TIM): Tpi (141435876).
beta-D-Fructose 2,6-bisphosphate => D-Fructose 6-phosphate. beta-D-Fructose 2,6-bisphosphate + H2O <=> D-Fructose 6-phosphate + Orthophosphate (R00763, EC 3.1.3.46). Catalysed by 6-phosphofructo-2-kinase / fructose-2,6-biphosphatase 3: 141440966; 6-phosphofructo-2-kinase / fructose-2,6-biphosphatase 2: Pfrx (141436785).
D-Fructose 1-phosphate <=> Glycerone phosphate + D-Glyceraldehyde (R02568, EC 4.1.2.13). Catalysed by fructose-bisphosphate aldolase, class I: 141431031.
beta-D-Fructose 2,6-bisphosphate => beta-D-Fructose 6-phosphate. beta-D-Fructose 2,6-bisphosphate + H2O <=> beta-D-Fructose 6-phosphate + Orthophosphate (R02731, EC 3.1.3.46). Catalysed by 6-phosphofructo-2-kinase / fructose-2,6-biphosphatase 3: 141440966.
alpha-D-Glucose <=> D-Fructose (R00878, EC 5.3.1.5). Catalysed by xylose isomerase: 141429979.
L-Fuconate => 2-Dehydro-3-deoxy-L-fuconate. L-Fuconate <=> 2-Dehydro-3-deoxy-L-fuconate + H2O (R03688, EC 4.2.1.68). Catalysed by L-fuconate dehydratase: 141437798.

The pathway described above: Fructose and mannose metabolism - Choristoneura fumiferana (eastern spruce budworm)
KEGG pathway cfum00051
Class: Metabolism > Carbohydrate metabolism

Modules complete in this genome:
GDP-L-Fuc biosynthesis, GDP-Man => GDP-L-Fuc (M01016)
GDP-Man biosynthesis, Man => GDP-Man (M01015)
GDP-Man biosynthesis, Fru-6P => GDP-Man (M01000)
